CDP-diacylglycerol biosynthesis in Terriglobus roseus

Class: Phospholipid metabolism. Proteins placed by automatic annotation (unreviewed entries).

Sub-pathway: CDP-diacylglycerol from sn-glycerol 3-phosphate
Step 3 of 3: phosphatidate cytidylyltransferase (EC 2.7.7.41). Genes: SAMN05444167_0117 (A0A1G7EVS8)
  a 1,2-diacyl-sn-glycero-3-phosphate + CTP + H(+) = a CDP-1,2-diacyl-sn-glycerol + diphosphate [RHEA:16229]
